Organism: Parastagonospora nodorum SN15. Proteins placed by automatic annotation (unreviewed entries).

Sub-pathway: (S)-3-hydroxy-3-methylglutaryl-CoA from 3-isovaleryl-CoA
Step 2 of 3: methylcrotonoyl-CoA carboxylase (EC 6.4.1.4). Genes: JI435_028440 (A0A7U2F1R8)
  3-methylbut-2-enoyl-CoA + hydrogencarbonate + ATP = 3-methyl-(2E)-glutaconyl-CoA + ADP + phosphate + H(+) [RHEA:13589]

Not placed at a step:
Member: propionyl-CoA carboxylase (EC 6.4.1.3). Genes: JI435_123420 (A0A7U2NQV4)
  propanoyl-CoA + hydrogencarbonate + ATP = (S)-methylmalonyl-CoA + ADP + phosphate + H(+) [RHEA:23720]
  butanoyl-CoA + hydrogencarbonate + ATP = (2S)-ethylmalonyl-CoA + ADP + phosphate + H(+) [RHEA:59520]

Pathway: L-leucine degradation (amino-acid degradation) in Parastagonospora nodorum SN15.
